Protein export - Chlamydophila parapsittaci
KEGG pathway cpaa03060
Organism: Chlamydophila parapsittaci (Prokaryotes > Bacteria > Chlamydiota > Chlamydia)
Genes are placed on KEGG's reference pathway by orthology. The organism may not use every step.
Only part of this genome's gene assignments is listed here.
Class: Genetic Information Processing > Folding, sorting and degradation

[Genes]
ffs (FI836_04710): signal recognition particle 4.5S RNA [K01983]
secA (FI836_02235): preprotein translocase subunit SecA [K03070; EC 7.4.2.8]
secE (FI836_01055): preprotein translocase subunit SecE [K03073]
secG (FI836_04310): preprotein translocase subunit SecG [K03075]
secY (FI836_03270): preprotein translocase subunit SecY [K03076]
lepB (FI836_00875): signal peptidase I [K03100; EC 3.4.21.89]
ffh (FI836_00850): signal recognition particle subunit SRP54 [K03106; EC 3.6.5.4]
ftsY (FI836_01520): fused signal recognition particle receptor [K03110]
yajC (FI836_02005): preprotein translocase subunit YajC [K03210]
yidC (FI836_05115): YidC/Oxa1 family membrane protein insertase [K03217]
FI836_03630: protein translocase subunit SecDF [K12257]
